EMBL GEMs Mastigocladopsis repens PCC 10914: Fructose and mannose metabolism
Organism: Mastigocladopsis repens PCC 10914
3 reactions and 5 genes.
The model file names no subsystems; reactions are grouped by the subsystem or pathway that their identifiers have in BiGG, VMH, KEGG or MetaCyc, so a group may be only a fragment of its pathway.

- D-Fructose 1-phosphate <-> Dihydroxyacetone phosphate + D-Glyceraldehyde in the cytosol. D Fructose 1 phosphate D glyceraldehyde 3 phosphate lyase (EC 4.1.2.13), encoded by WP_017316474.1.
- GTP + H+ + D-Mannose 1-phosphate -> GDP-D-mannose + Diphosphate in the cytosol. Mannose 1 phosphate guanylyltransferase (EC 2.7.7.13), encoded by WP_017317569.1 or WP_017319375.1.
- Nicotinamide adenine dinucleotide + D-Sorbitol -> D-Fructose + H+ + Nicotinamide adenine dinucleotide - reduced in the cytosol. D sorbitol dehydrogenase  D fructose producing (EC 1.1.1.15), encoded by WP_017318184.1 or WP_017318955.1.